A KEGG organism pathway
Organism: Pseudobutyrivibrio xylanivorans (Prokaryotes > Bacteria > Clostridia > Pseudobutyrivibrio)
Projected from a reference pathway through KEGG orthologs, so not all of it need apply to this organism.

Interactions and regulation (reference wiring, genes placed by orthology)
Vancomycin is linked to FXF36_12870 [vanSB] (relation type not given).

Genes
FXF36_12870: two-component sensor histidine kinase [K18345; EC 2.7.13.3]
FXF36_08180: D-alanine--D-alanine ligase [K01921; EC 6.3.2.4]
alr (FXF36_11290): alanine racemase [K01775; EC 5.1.1.1]
FXF36_08175: UDP-N-acetylmuramoyl-tripeptide--D-alanyl-D-alanine ligase [K01929; EC 6.3.2.10]
FXF36_14085: phospho-N-acetylmuramoyl-pentapeptide-transferase [K01000; EC 2.7.8.13]
FXF36_03765: undecaprenyldiphospho-muramoylpentapeptide beta-N-acetylglucosaminyltransferase [K02563; EC 2.4.1.227]

Name of this pathway: Vancomycin resistance - Pseudobutyrivibrio xylanivorans
KEGG pathway pxv01502
Class: Human Diseases > Drug resistance: antimicrobial
